MapMan bin: Protein translocation > nucleus > nucleocytoplasmic transport > cargo receptor activities > export karyopherin (XPO3/XPOT)
Species: Digitaria exilis
Database: MapMan bin assignment (PLAZA 5.0)
Identifier: 23.5.1.2.11
Parent bin: Protein translocation > nucleus > nucleocytoplasmic transport > cargo receptor activities

Genes assigned to this bin (4):
- Dexi2B01G0031850
- Dexi2A01G0033040
- Dexi2A01G0033050
- Dexi2B01G0031840
